Glutathione biosynthesis in Paraburkholderia dioscoreae

Class: Sulfur metabolism. Proteins placed by automatic annotation (unreviewed entries).

Sub-pathway: glutathione from L-cysteine and L-glutamate
Step 1 of 2: glutamate--cysteine ligase (EC 6.3.2.2). Genes: gshA (PDMSB3_4357, A0A5Q4ZGF9)
  L-cysteine + L-glutamate + ATP = gamma-L-glutamyl-L-cysteine + ADP + phosphate + H(+) [RHEA:13285]
Step 2 of 2: glutathione synthase (EC 6.3.2.3). Genes: gshB (PDMSB3_0354, A0A5Q4ZCM2)
  gamma-L-glutamyl-L-cysteine + glycine + ATP = glutathione + ADP + phosphate + H(+) [RHEA:13557]
